EMBL GEMs Lactobacillus hokkaidonensis JCM 18461 LOOC260: Galactose metabolism
Organism: Lactobacillus hokkaidonensis JCM 18461 LOOC260
4 reactions and 3 genes.
The model file names no subsystems; reactions are grouped by the subsystem or pathway that their identifiers have in BiGG, VMH, KEGG or MetaCyc, so a group may be only a fragment of its pathway.

1. Galactose 1 phosphate uridylyltransferase, EC 2.7.7.64
   Alpha-D-Galactose 1-phosphate + H+ + UTP <-> Diphosphate + UDPgalactose  (cytosol)
   Genes: WP_041093128.1

2. Raffinose galactohydrolase, EC 3.2.1.22
   H2O + Raffinose -> D-Galactose + Sucrose  (cytosol)
   Genes: WP_041093676.1

3. Beta-glucuronidase (tryptophanyl)
   H2O + Tryptophanyl-beta-D-glucuronide -> D-Glucuronate + H+ + L-Tryptophan  (cytosol)
   Genes: WP_041094782.1

4. Glucuronosyltransferase (tryptophanyl)
   L-Tryptophan + UDP-D-glucuronate <-> UDP + Tryptophanyl-beta-D-glucuronide  (cytosol)

Genes: WP_041093128.1, WP_041094782.1, WP_041093676.1